Enzyme: Msl3
Organism: Mus musculus (translated from human by orthology)
Modification: acetylation
Protein name: MSL complex subunit 3

Substrates and sites (the sources may list a subunit or partner of the modifying enzyme):
- H4c1; H4c2; H4c3; H4c4; H4c6; H4c8; H4c9; H4c11; H4c12; Hist1h4m; H4c14; H4c16: Lys17 [SIGNOR; PMID 16227571]